Protein lipoylation via endogenous pathway in Algicella marina

Class: Protein modification. Proteins placed by automatic annotation (unreviewed entries).

Sub-pathway: protein N(6)-(lipoyl)lysine from octanoyl-[acyl-carrier-protein]
Step 1 of 2: lipoyl(octanoyl) transferase (EC 2.3.1.181). Genes: lipB (GO499_07535, A0A6P1T0T6)
  octanoyl-[ACP] + L-lysyl-[protein] = N(6)-octanoyl-L-lysyl-[protein] + holo-[ACP] + H(+) [RHEA:17665]
Step 2 of 2: lipoyl synthase (EC 2.8.1.8). Genes: lipA (GO499_05390, A0A6P1SVE5)
  [[Fe-S] cluster scaffold protein carrying a second [4Fe-4S](2+) cluster] + N(6)-octanoyl-L-lysyl-[protein] + 2 oxidized [2Fe-2S]-[ferredoxin] + 2 S-adenosyl-L-methionine + 4 H(+) = [[Fe-S] cluster scaffold protein] + N(6)-[(R)-dihydrolipoyl]-L-lysyl-[protein] + 4 Fe(3+) + 2 hydrogen sulfide + 2 5'-deoxyadenosine + 2 L-methionine + 2 reduced [2Fe-2S]-[ferredoxin] [RHEA:16585]
